AGORA2 Enterococcus faecalis ERR2230129: Glycerophospholipid metabolism
Organism: Enterococcus faecalis ERR2230129
109 reactions and 22 genes.

- 14-methyl-hexa-decanoyl-ACP + CoA <-> acyl carrier protein + fa12coa,Anteiso-C17:0 CoA Anteisoheptadecanoyl-CoA in the cytosol. 14-methyl-hexa-decanoyl-ACP[acyl-carrier-protein] transferase (EC 2.3.1.180), encoded by ERR2230129.contigs.RAST.CDS.224.
- 2-methylbutanoyl-CoA(4-) + acyl carrier protein <-> 2-methylbutanoyl-ACP,2-methylbutyryl-ACP + CoA in the cytosol. 2-methylbutanoyl-CoA[acyl-carrier-protein] transferase (EC 2.3.1.180), encoded by ERR2230129.contigs.RAST.CDS.224.
- 12-methyl-tetra-decanoyl-ACP + CoA <-> acyl carrier protein + fa4coa,Anteiso-C15:0 CoA Anteisopentadecanoyl-CoA in the cytosol. 12-methyl-tetra-decanoyl-ACP[acyl-carrier-protein] transferase (EC 2.3.1.180), encoded by ERR2230129.contigs.RAST.CDS.224.
- acyl carrier protein + isobutyryl-CoA(4-) <-> 2-methylpropionyl-ACP,isobutyryl-ACP + CoA in the cytosol. 2-methylpropionyl-CoA[acyl-carrier-protein] transferase (EC 2.3.1.180), encoded by ERR2230129.contigs.RAST.CDS.224.
- 14-methyl-pentadecanoyl-ACP + CoA <-> acyl carrier protein + fa6coa,Iso-C16:0 CoA Isohexadecanoyl-CoA in the cytosol. 14-methyl-pentadecanoyl-ACP[acyl-carrier-protein] transferase (EC 2.3.1.180), encoded by ERR2230129.contigs.RAST.CDS.224.
- 15-methyl-hexa-decanoyl-ACP + CoA <-> acyl carrier protein + fa11coa, Iso-C17:0 CoA Isoheptadecanoyl-CoA in the cytosol. 15-methyl-hexa-decanoyl-ACP[acyl-carrier-protein] transferase (EC 2.3.1.180), encoded by ERR2230129.contigs.RAST.CDS.224.
- 13-methyl-tetra-decanoyl-ACP + CoA <-> acyl carrier protein + fa3coa,Iso-C15:0 CoA Isopentadecanoyl-CoA in the cytosol. 13-methyl-tetra-decanoyl-ACP[acyl-carrier-protein] transferase (EC 2.3.1.180), encoded by ERR2230129.contigs.RAST.CDS.224.
- 12-methyl-tridecanoyl-ACP + CoA <-> acyl carrier protein + fa1coa,Iso-C14:0 CoA Isotetradecanoyl-CoA in the cytosol. 12-methyl-tridecanoyl-ACP[acyl-carrier-protein] transferase (EC 2.3.1.180), encoded by ERR2230129.contigs.RAST.CDS.224.
- acyl carrier protein + Isovaleryl-CoA <-> 3-methylbutanoyl-ACP,isovaleryl-ACP + CoA in the cytosol. 3-methylbutanoyl-CoA[acyl-carrier-protein] transferase (EC 2.3.1.180), encoded by ERR2230129.contigs.RAST.CDS.224.
- CoA + Palmitoyl-ACP (n-C16:0ACP) <-> acyl carrier protein + Palmitoyl-CoA (n-C16:0CoA) in the cytosol. hexadecanoyl-ACP[acyl-carrier-protein] transferase (EC 2.3.1.180), encoded by ERR2230129.contigs.RAST.CDS.224.
- CoA + Octadecanoyl-ACP (n-C18:0ACP) <-> acyl carrier protein + Stearoyl-CoA (n-C18:0CoA) in the cytosol. stearyl-ACP[acyl-carrier-protein] transferase (EC 2.3.1.180), encoded by ERR2230129.contigs.RAST.CDS.224.
- CoA + Myristoyl-ACP (n-C14:0ACP) <-> acyl carrier protein + Tetradecanoyl-CoA (n-C14:0CoA) in the cytosol. tetradecanoyl-ACP[acyl-carrier-protein] transferase (EC 2.3.1.180), encoded by ERR2230129.contigs.RAST.CDS.224.
- 1-tetradecanoyl-sn-glycerol 3-phosphate + Tetradecanoyl-CoA (n-C14:0CoA) -> CoA + 1,2-ditetradecanoyl-sn-glycerol 3-phosphate in the cytosol. myristoyl-1-acylglycerol-3-phosphate O-acyltransferase (EC 2.3.1.51), encoded by ERR2230129.contigs.RAST.CDS.1413.
- CTP + H+ + 1,2-ditetradecanoyl-sn-glycerol 3-phosphate -> CDP-1,2-ditetradecanoylglycerol + Diphosphate in the cytosol. CDP-diacylglycerol synthetase (n-C14:0) (EC 2.7.7.41), encoded by ERR2230129.contigs.RAST.CDS.1517.
- CDP-1,2-ditetradecanoylglycerol + Glycerol 3-phosphate -> CMP + H+ + Phosphatidylglycerophosphate (ditetradecanoyl, n-C14:0) in the cytosol. Phosphatidylglycerol synthase (n-C14:0) (EC 2.7.8.5), encoded by ERR2230129.contigs.RAST.CDS.637.
- 1-octadecanoyl-sn-glycerol 3-phosphate + Stearoyl-CoA (n-C18:0CoA) -> CoA + 1,2-dioctadecanoyl-sn-glycerol 3-phosphate in the cytosol. stearoyl-1-acylglycerol-3-phosphate O-acyltransferase (EC 2.3.1.51), encoded by ERR2230129.contigs.RAST.CDS.1413.
- CTP + H+ + 1,2-dioctadecanoyl-sn-glycerol 3-phosphate -> CDP-1,2-dioctadecanoylglycerol + Diphosphate in the cytosol. CDP-diacylglycerol synthetase (n-C18:0) (EC 2.7.7.41), encoded by ERR2230129.contigs.RAST.CDS.1517.
- CDP-1,2-dioctadecanoylglycerol + Glycerol 3-phosphate -> CMP + H+ + Phosphatidylglycerophosphate (dioctadecanoyl, n-C18:0) in the cytosol. Phosphatidylglycerol synthase (n-C18:0) (EC 2.7.8.5), encoded by ERR2230129.contigs.RAST.CDS.637.
- H2O + Phosphatidylglycerophosphate (dioctadecanoyl, n-C18:0) -> Phosphatidylglycerol (dioctadecanoyl, n-C18:0) + phosphate in the cytosol. phosphatidylglycerol phosphate phosphatase (n-C18:0) (EC 3.1.3.27), no gene assigned.
- 2 Phosphatidylglycerol (dioctadecanoyl, n-C18:0) <-> cardiolipin (tetraoctadecanoyl, n-C18:0) + Glycerol in the cytosol. stearoyl-cardiolipin synthase (EC 2.7.8.-), encoded by ERR2230129.contigs.RAST.CDS.2145 or ERR2230129.contigs.RAST.CDS.2312.
- 2 Phosphatidylglycerol (ditetradecanoyl, n-C14:0) <-> cardiolipin (tetratetradecanoyl, n-C14:0) + Glycerol in the cytosol. myristoyl-cardiolipin synthase (EC 2.7.8.-), encoded by ERR2230129.contigs.RAST.CDS.2145 or ERR2230129.contigs.RAST.CDS.2312.
- 2 Phosphatidylglycerol (dihexadecanoyl, n-C16:0) <-> cardiolipin (tetrahexadecanoyl, n-C16:0) + Glycerol in the cytosol. palmitoyl-cardiolipin synthase (EC 2.7.8.-), encoded by ERR2230129.contigs.RAST.CDS.2312 or ERR2230129.contigs.RAST.CDS.2145.
- 2 Phosphatidylglycerol (12-methyl-tetradecanoyl, anteiso-C15) <-> cardiolipin (12-methyl-tetradecanoyl, anteiso-C15) + Glycerol in the cytosol. anteisopentadecanoyl-cardiolipin synthase (EC 2.7.8.-), encoded by ERR2230129.contigs.RAST.CDS.2312 or ERR2230129.contigs.RAST.CDS.2145.
- 2 Phosphatidylglycerol (14-methyl-hexadecanoyl, anteiso-C17) <-> cardiolipin (14-methyl-hexadecanoyl, anteiso-C17) + Glycerol in the cytosol. anteisoheptadecanoyl-cardiolipin synthase (EC 2.7.8.-), encoded by ERR2230129.contigs.RAST.CDS.2312 or ERR2230129.contigs.RAST.CDS.2145.
- 2 Phosphatidylglycerol (12-methyltridecanoyl, iso-C14) <-> cardiolipin (12-methyl-tridecanoyl, iso-C14) + Glycerol in the cytosol. isotetradecanoyl-cardiolipin synthase (EC 2.7.8.-), encoded by ERR2230129.contigs.RAST.CDS.2312 or ERR2230129.contigs.RAST.CDS.2145.
- 2 Phosphatidylglycerol (13-methyltetradecanoyl, iso-C15) <-> cardiolipin (13-methyl-tetradecanoyl, iso-C15) + Glycerol in the cytosol. isopentadecanoyl-cardiolipin synthase (EC 2.7.8.-), encoded by ERR2230129.contigs.RAST.CDS.2145 or ERR2230129.contigs.RAST.CDS.2312.
- 2 Phosphatidylglycerol (14-methylpentadecanoyl, iso-C16) <-> cardiolipin (14-methyl-pentadecanoyl, iso-C16) + Glycerol in the cytosol. isohexadecanoyl-cardiolipin synthase (EC 2.7.8.-), encoded by ERR2230129.contigs.RAST.CDS.2312 or ERR2230129.contigs.RAST.CDS.2145.
- 2 Phosphatidylglycerol (15-methyl-hexadecanoyl, iso-C17) <-> cardiolipin (15-methyl-hexadecanoyl, iso-C17) + Glycerol in the cytosol. isoheptadecanoyl-cardiolipin synthase (EC 2.7.8.-), encoded by ERR2230129.contigs.RAST.CDS.2145 or ERR2230129.contigs.RAST.CDS.2312.
- Glycerol + NAD+ -> glycerone + H+ + NADH in the cytosol. Glycerol dehydrogenase (EC 1.1.1.6), encoded by ERR2230129.contigs.RAST.CDS.359 or ERR2230129.contigs.RAST.CDS.286 or ERR2230129.contigs.RAST.CDS.632 or ERR2230129.contigs.RAST.CDS.285.
- ATP + Glycerol -> ADP + Glycerol 3-phosphate + H+ in the cytosol. Glycerol Kinase (EC 2.7.1.30), encoded by ERR2230129.contigs.RAST.CDS.417.
- Dodecanoyl-ACP (n-C12:0ACP) + Glycerol 3-phosphate -> 1-acyl-sn-glycerol 3-phosphate(2-) + acyl carrier protein in the cytosol. glycerol-3-phosphate acyltransferase (C12:0) (EC 2.3.1.15), encoded by ERR2230129.contigs.RAST.CDS.117 and ERR2230129.contigs.RAST.CDS.2114.
- 1-acyl-sn-glycerol 3-phosphate(2-) + Dodecanoyl-ACP (n-C12:0ACP) -> acyl carrier protein + 1,2-didodecanoyl-sn-glycerol 3-phosphate in the cytosol. 1-tetradecanoyl-sn-glycerol 3-phosphate O-acyltransferase (n-C12:0) (EC 2.3.1.51), encoded by ERR2230129.contigs.RAST.CDS.1413.
- CTP + H+ + 1,2-didodecanoyl-sn-glycerol 3-phosphate -> CDP-1,2-didodecanoylglycerol + Diphosphate in the cytosol. CDP-diacylglycerol synthetase (n-C12:0) (EC 2.7.7.41), encoded by ERR2230129.contigs.RAST.CDS.1517.
- CDP-1,2-didodecanoylglycerol + Glycerol 3-phosphate -> CMP + H+ + Phosphatidylglycerophosphate (didodecanoyl, n-C12:0) in the cytosol. Phosphatidylglycerol synthase (n-C12:0) (EC 2.7.8.5), encoded by ERR2230129.contigs.RAST.CDS.637.
- Glycerol 3-phosphate + Myristoyl-ACP (n-C14:0ACP) -> 1-tetradecanoyl-sn-glycerol 3-phosphate + acyl carrier protein in the cytosol. glycerol-3-phosphate acyltransferase (C14:0) (EC 2.3.1.15), encoded by ERR2230129.contigs.RAST.CDS.2114 and ERR2230129.contigs.RAST.CDS.117.
- 1-tetradecanoyl-sn-glycerol 3-phosphate + Myristoyl-ACP (n-C14:0ACP) -> acyl carrier protein + 1,2-ditetradecanoyl-sn-glycerol 3-phosphate in the cytosol. 1-tetradecanoyl-sn-glycerol 3-phosphate O-acyltransferase (n-C14:0) (EC 2.3.1.51), encoded by ERR2230129.contigs.RAST.CDS.1413.
- Glycerol 3-phosphate + cis-tetradec-7-enoyl-[acyl-carrier protein] (n-C14:1) -> 1-tetradec-7-enoyl-sn-glycerol 3-phosphate + acyl carrier protein in the cytosol. glycerol-3-phosphate acyltransferase (C14:1) (EC 2.3.1.15), encoded by ERR2230129.contigs.RAST.CDS.2114 and ERR2230129.contigs.RAST.CDS.117.
- 1-tetradec-7-enoyl-sn-glycerol 3-phosphate + cis-tetradec-7-enoyl-[acyl-carrier protein] (n-C14:1) -> acyl carrier protein + 1,2-ditetradec-7-enoyl-sn-glycerol 3-phosphate in the cytosol. 1-tetradec-7-enoyl-sn-glycerol 3-phosphate O-acyltransferase (n-C14:1) (EC 2.3.1.51), encoded by ERR2230129.contigs.RAST.CDS.1413.
- CTP + H+ + 1,2-ditetradec-7-enoyl-sn-glycerol 3-phosphate -> CDP-1,2-ditetradec-7-enoylglycerol + Diphosphate in the cytosol. CDP-diacylglycerol synthetase (n-C14:1) (EC 2.7.7.41), encoded by ERR2230129.contigs.RAST.CDS.1517.
- CDP-1,2-ditetradec-7-enoylglycerol + Glycerol 3-phosphate -> CMP + H+ + Phosphatidylglycerophosphate (ditetradec-7-enoyl, n-C14:1) in the cytosol. Phosphatidylglycerol synthase (n-C14:1) (EC 2.7.8.5), encoded by ERR2230129.contigs.RAST.CDS.637.
- Glycerol 3-phosphate + Palmitoyl-ACP (n-C16:0ACP) -> 1-hexadecanoyl-sn-glycerol 3-phosphate + acyl carrier protein in the cytosol. glycerol-3-phosphate acyltransferase (C16:0) (EC 2.3.1.15), encoded by ERR2230129.contigs.RAST.CDS.117 and ERR2230129.contigs.RAST.CDS.2114.
- 1-hexadecanoyl-sn-glycerol 3-phosphate + Palmitoyl-CoA (n-C16:0CoA) -> CoA + 1,2-dihexadecanoyl-sn-glycerol 3-phosphate in the cytosol. palmitoyl-1-acylglycerol-3-phosphate O-acyltransferase (EC 2.3.1.51), encoded by ERR2230129.contigs.RAST.CDS.1413.
- CTP + H+ + 1,2-dihexadecanoyl-sn-glycerol 3-phosphate -> CDP-1,2-dihexadecanoylglycerol + Diphosphate in the cytosol. CDP-diacylglycerol synthetase (n-C16:0) (EC 2.7.7.41), encoded by ERR2230129.contigs.RAST.CDS.1517.
- CDP-1,2-dihexadecanoylglycerol + Glycerol 3-phosphate -> CMP + H+ + Phosphatidylglycerophosphate (dihexadecanoyl, n-C16:0) in the cytosol. Phosphatidylglycerol synthase (n-C16:0) (EC 2.7.8.5), encoded by ERR2230129.contigs.RAST.CDS.637.
- 1-hexadecanoyl-sn-glycerol 3-phosphate + Palmitoyl-ACP (n-C16:0ACP) -> acyl carrier protein + 1,2-dihexadecanoyl-sn-glycerol 3-phosphate in the cytosol. 1-hexadecanoyl-sn-glycerol 3-phosphate O-acyltransferase (n-C16:0) (EC 2.3.1.51), encoded by ERR2230129.contigs.RAST.CDS.1413.
- Glycerol 3-phosphate + cis-hexadec-9-enoyl-[acyl-carrier protein] (n-C16:1) -> 1-hexadec-9-enoyl-sn-glycerol 3-phosphate + acyl carrier protein in the cytosol. glycerol-3-phosphate acyltransferase (C16:1) (EC 2.3.1.15), encoded by ERR2230129.contigs.RAST.CDS.117 and ERR2230129.contigs.RAST.CDS.2114.
- 1-hexadec-9-enoyl-sn-glycerol 3-phosphate + cis-hexadec-9-enoyl-[acyl-carrier protein] (n-C16:1) -> acyl carrier protein + 1,2-dihexadec-9-enoyl-sn-glycerol 3-phosphate in the cytosol. 1-hexadec-7-enoyl-sn-glycerol 3-phosphate O-acyltransferase (n-C16:1) (EC 2.3.1.51), encoded by ERR2230129.contigs.RAST.CDS.1413.
- CTP + H+ + 1,2-dihexadec-9-enoyl-sn-glycerol 3-phosphate -> CDP-1,2-dihexadec-9-enoylglycerol + Diphosphate in the cytosol. CDP-diacylglycerol synthetase (n-C16:1) (EC 2.7.7.41), encoded by ERR2230129.contigs.RAST.CDS.1517.
- CDP-1,2-dihexadec-9-enoylglycerol + Glycerol 3-phosphate -> CMP + H+ + Phosphatidylglycerophosphate (dihexadec-9-enoyl, n-C16:1) in the cytosol. Phosphatidylglycerol synthase (n-C16:1) (EC 2.7.8.5), encoded by ERR2230129.contigs.RAST.CDS.637.
- Glycerol 3-phosphate + Octadecanoyl-ACP (n-C18:0ACP) -> 1-octadecanoyl-sn-glycerol 3-phosphate + acyl carrier protein in the cytosol. glycerol-3-phosphate acyltransferase (C18:0) (EC 2.3.1.15), encoded by ERR2230129.contigs.RAST.CDS.2114 and ERR2230129.contigs.RAST.CDS.117.
- 1-octadecanoyl-sn-glycerol 3-phosphate + Octadecanoyl-ACP (n-C18:0ACP) -> acyl carrier protein + 1,2-dioctadecanoyl-sn-glycerol 3-phosphate in the cytosol. 1-octadecanoyl-sn-glycerol 3-phosphate O-acyltransferase (n-C18:0) (EC 2.3.1.51), encoded by ERR2230129.contigs.RAST.CDS.1413.
- Glycerol 3-phosphate + cis-octadec-11-enoyl-[acyl-carrier protein] (n-C18:1) -> 1-octadec-11-enoyl-sn-glycerol 3-phosphate + acyl carrier protein in the cytosol. glycerol-3-phosphate acyltransferase (C18:1) (EC 2.3.1.15), encoded by ERR2230129.contigs.RAST.CDS.2114 and ERR2230129.contigs.RAST.CDS.117.
- 1-octadec-11-enoyl-sn-glycerol 3-phosphate + cis-octadec-11-enoyl-[acyl-carrier protein] (n-C18:1) -> acyl carrier protein + 1,2-dioctadec-11-enoyl-sn-glycerol 3-phosphate in the cytosol. 1-octadec-7-enoyl-sn-glycerol 3-phosphate O-acyltransferase (n-C18:1) (EC 2.3.1.51), encoded by ERR2230129.contigs.RAST.CDS.1413.
- CTP + H+ + 1,2-dioctadec-11-enoyl-sn-glycerol 3-phosphate -> CDP-1,2-dioctadec-11-enoylglycerol + Diphosphate in the cytosol. CDP-diacylglycerol synthetase (n-C18:1) (EC 2.7.7.41), encoded by ERR2230129.contigs.RAST.CDS.1517.
- CDP-1,2-dioctadec-11-enoylglycerol + Glycerol 3-phosphate -> CMP + H+ + Phosphatidylglycerophosphate (dioctadec-11-enoyl, n-C18:1) in the cytosol. Phosphatidylglycerol synthase (n-C18:1) (EC 2.7.8.5), encoded by ERR2230129.contigs.RAST.CDS.637.
- fa4coa,Anteiso-C15:0 CoA Anteisopentadecanoyl-CoA + Glycerol 3-phosphate + H+ -> 1-anteisopentadecanoyl-sn-glycerol 3-phosphate (12-methyl-tetradecanoyl, anteiso-C15) + CoA in the cytosol. anteisopentadecanoyl-glycerol-3-phosphate O-acyltransferase (EC 2.3.1.15), encoded by ERR2230129.contigs.RAST.CDS.2114 and ERR2230129.contigs.RAST.CDS.117.
- 1-anteisopentadecanoyl-sn-glycerol 3-phosphate (12-methyl-tetradecanoyl, anteiso-C15) + fa4coa,Anteiso-C15:0 CoA Anteisopentadecanoyl-CoA -> CoA + H+ + 1,2-dianteisopentadecanoyl-sn-glycerol 3-phosphate (12-methyl-tetradecanoyl, anteiso-C15) in the cytosol. anteisopentadecanoyl-1-acylglycerol-3-phosphate O-acyltransferase (EC 2.3.1.51), encoded by ERR2230129.contigs.RAST.CDS.1413.
- CTP + H+ + 1,2-dianteisopentadecanoyl-sn-glycerol 3-phosphate (12-methyl-tetradecanoyl, anteiso-C15) -> CDP-1,2-dianteisopentadecanoylglycerol (12-methyl-tetradecanoyl, anteiso-C15) + Diphosphate in the cytosol. anteisopentadecanoyl-phosphatidate cytidylyltransferase (EC 2.7.7.41), encoded by ERR2230129.contigs.RAST.CDS.1517.
- CDP-1,2-dianteisopentadecanoylglycerol (12-methyl-tetradecanoyl, anteiso-C15) + Glycerol 3-phosphate -> CMP + H+ + Phosphatidylglycerophosphate (12-methyl-tetradecanoyl, anteiso-C15) in the cytosol. anteisopentadecanoyl-CDPdiacylglycerolsn-glycerol-3-phosphate 3-phosphatidyltransferase (EC 2.7.8.5), encoded by ERR2230129.contigs.RAST.CDS.637.
- fa12coa,Anteiso-C17:0 CoA Anteisoheptadecanoyl-CoA + Glycerol 3-phosphate -> 1-anteisoheptadecanoyl-sn-glycerol 3-phosphate (14-methyl-hexadecanoyl, anteiso-C17) + CoA in the cytosol. anteisoheptadecanoyl-glycerol-3-phosphate O-acyltransferase (EC 2.3.1.15), encoded by ERR2230129.contigs.RAST.CDS.2114 and ERR2230129.contigs.RAST.CDS.117.
- 1-anteisoheptadecanoyl-sn-glycerol 3-phosphate (14-methyl-hexadecanoyl, anteiso-C17) + fa12coa,Anteiso-C17:0 CoA Anteisoheptadecanoyl-CoA -> CoA + 1,2-dianteisoheptadecanoyl-sn-glycerol 3-phosphate (14-methyl-hexadecanoyl, anteiso-C17) in the cytosol. anteisoheptadecanoyl-1-acylglycerol-3-phosphate O-acyltransferase (EC 2.3.1.51), encoded by ERR2230129.contigs.RAST.CDS.1413.
- CTP + H+ + 1,2-dianteisoheptadecanoyl-sn-glycerol 3-phosphate (14-methyl-hexadecanoyl, anteiso-C17) -> CDP-1,2-dianteisoheptadecanoylglycerol (14-methyl-hexadecanoyl, anteiso-C17) + Diphosphate in the cytosol. anteisoheptadecanoyl-phosphatidate cytidylyltransferase (EC 2.7.7.41), encoded by ERR2230129.contigs.RAST.CDS.1517.
- CDP-1,2-dianteisoheptadecanoylglycerol (14-methyl-hexadecanoyl, anteiso-C17) + Glycerol 3-phosphate -> CMP + H+ + Phosphatidylglycerophosphate (14-methyl-hexadecanoyl, anteiso-C17) in the cytosol. anteisoheptadecanoyl-CDPdiacylglycerolsn-glycerol-3-phosphate 3-phosphatidyltransferase (EC 2.7.8.5), encoded by ERR2230129.contigs.RAST.CDS.637.
- H2O + Phosphatidylglycerophosphate (14-methyl-hexadecanoyl, anteiso-C17) -> Phosphatidylglycerol (14-methyl-hexadecanoyl, anteiso-C17) + phosphate in the cytosol. anteisoheptadecanoyl-Phosphatidylglycerophosphate phosphohydrolase (EC 3.1.3.27), no gene assigned.
- CDP-1,2-dianteisoheptadecanoylglycerol (14-methyl-hexadecanoyl, anteiso-C17) + L-serine -> CMP + H+ + Phosphatidylserine (14-methyl-hexadecanoyl, anteiso-C17) in the cytosol. anteisoheptadecanoyl-CDPdiacylglycerol-serine O-phosphatidyltransferase (EC 2.7.8.8), no gene assigned.
- H+ + Phosphatidylserine (14-methyl-hexadecanoyl, anteiso-C17) -> CO2 + Phosphatidylethanolamine (14-methyl-hexadecanoyl, anteiso-C17) in the cytosol. anteisoheptadecanoyl-phosphatidylserine decarboxylase (EC 4.1.1.65), no gene assigned.
- Glycerol 3-phosphate + H+ + fa1coa,Iso-C14:0 CoA Isotetradecanoyl-CoA -> 1-isotetradecanoyl-sn-glycerol 3-phosphate (12-methyl-tridecanoyl, iso-C14) + CoA in the cytosol. isotetradecanoyl-glycerol-3-phosphate O-acyltransferase (EC 2.3.1.15), encoded by ERR2230129.contigs.RAST.CDS.2114 and ERR2230129.contigs.RAST.CDS.117.
- 1-isotetradecanoyl-sn-glycerol 3-phosphate (12-methyl-tridecanoyl, iso-C14) + fa1coa,Iso-C14:0 CoA Isotetradecanoyl-CoA -> CoA + H+ + 1,2-diisotetradecanoyl-sn-glycerol 3-phosphate (12-methyl-tridecanoyl, iso-C14) in the cytosol. isotetradecanoyl-1-acylglycerol-3-phosphate O-acyltransferase (EC 2.3.1.51), encoded by ERR2230129.contigs.RAST.CDS.1413.
- CTP + H+ + 1,2-diisotetradecanoyl-sn-glycerol 3-phosphate (12-methyl-tridecanoyl, iso-C14) -> CDP-1,2-diisotetradecanoylglycerol (12-methyl-tridecanoyl, iso-C14) + Diphosphate in the cytosol. isotetradecanoyl-phosphatidate cytidylyltransferase (EC 2.7.7.41), encoded by ERR2230129.contigs.RAST.CDS.1517.
- CDP-1,2-diisotetradecanoylglycerol (12-methyl-tridecanoyl, iso-C14) + Glycerol 3-phosphate -> CMP + H+ + Phosphatidylglycerophosphate (12-methyltridecanoyl, iso-C14) in the cytosol. isotetradecanoyl-CDPdiacylglycerolsn-glycerol-3-phosphate 3-phosphatidyltransferase (EC 2.7.8.5), encoded by ERR2230129.contigs.RAST.CDS.637.
- Glycerol 3-phosphate + H+ + fa3coa,Iso-C15:0 CoA Isopentadecanoyl-CoA -> 1-isopentadecanoyl-sn-glycerol 3-phosphate (13-methyl-tetradecanoyl, iso-C15) + CoA in the cytosol. isopentadecanoyl-glycerol-3-phosphate O-acyltransferase (EC 2.3.1.15), encoded by ERR2230129.contigs.RAST.CDS.2114 and ERR2230129.contigs.RAST.CDS.117.
- 1-isopentadecanoyl-sn-glycerol 3-phosphate (13-methyl-tetradecanoyl, iso-C15) + fa3coa,Iso-C15:0 CoA Isopentadecanoyl-CoA -> CoA + H+ + 1,2-diisopentadecanoyl-sn-glycerol 3-phosphate (13-methyl-tetradecanoyl, iso-C15) in the cytosol. isopentadecanoyl-1-acylglycerol-3-phosphate O-acyltransferase (EC 2.3.1.51), encoded by ERR2230129.contigs.RAST.CDS.1413.
- CTP + H+ + 1,2-diisopentadecanoyl-sn-glycerol 3-phosphate (13-methyl-tetradecanoyl, iso-C15) -> CDP-1,2-diisopentadecanoylglycerol (13-methyl-tetradecanoyl, iso-C15) + Diphosphate in the cytosol. isopentadecanoyl-phosphatidate cytidylyltransferase (EC 2.7.7.41), encoded by ERR2230129.contigs.RAST.CDS.1517.
- CDP-1,2-diisopentadecanoylglycerol (13-methyl-tetradecanoyl, iso-C15) + Glycerol 3-phosphate -> CMP + H+ + Phosphatidylglycerophosphate (13-methyltetradecanoyl, iso-C15) in the cytosol. isopentadecanoyl-CDPdiacylglycerolsn-glycerol-3-phosphate 3-phosphatidyltransferase (EC 2.7.8.5), encoded by ERR2230129.contigs.RAST.CDS.637.
- Glycerol 3-phosphate + H+ + fa6coa,Iso-C16:0 CoA Isohexadecanoyl-CoA -> 1-isohexadecanoyl-sn-glycerol 3-phosphate (14-methyl-pentadecanoyl, iso-C16) + CoA in the cytosol. isohexadecanoyl-glycerol-3-phosphate O-acyltransferase (EC 2.3.1.15), encoded by ERR2230129.contigs.RAST.CDS.2114 and ERR2230129.contigs.RAST.CDS.117.
- 1-isohexadecanoyl-sn-glycerol 3-phosphate (14-methyl-pentadecanoyl, iso-C16) + fa6coa,Iso-C16:0 CoA Isohexadecanoyl-CoA -> CoA + H+ + 1,2-diisohexadecanoyl-sn-glycerol 3-phosphate (14-methyl-pentadecanoyl, iso-C16) in the cytosol. isohexadecanoyl-1-acylglycerol-3-phosphate O-acyltransferase (EC 2.3.1.51), encoded by ERR2230129.contigs.RAST.CDS.1413.
- CTP + H+ + 1,2-diisohexadecanoyl-sn-glycerol 3-phosphate (14-methyl-pentadecanoyl, iso-C16) -> CDP-1,2-diisohexadecanoylglycerol (14-methyl-pentadecanoyl, iso-C16) + Diphosphate in the cytosol. isohexadecanoyl-phosphatidate cytidylyltransferase (EC 2.7.7.41), encoded by ERR2230129.contigs.RAST.CDS.1517.
- CDP-1,2-diisohexadecanoylglycerol (14-methyl-pentadecanoyl, iso-C16) + Glycerol 3-phosphate -> CMP + H+ + Phosphatidylglycerophosphate (14-methylpentadecanoyl, iso-C16) in the cytosol. isohexadecanoyl-CDPdiacylglycerolsn-glycerol-3-phosphate 3-phosphatidyltransferase (EC 2.7.8.5), encoded by ERR2230129.contigs.RAST.CDS.637.
- Glycerol 3-phosphate + fa11coa, Iso-C17:0 CoA Isoheptadecanoyl-CoA -> 1-isoheptadecanoyl-sn-glycerol 3-phosphate (15-methyl-hexadecanoyl, iso-C17) + CoA in the cytosol. isoheptadecanoyl-glycerol-3-phosphate O-acyltransferase (EC 2.3.1.15), encoded by ERR2230129.contigs.RAST.CDS.117 and ERR2230129.contigs.RAST.CDS.2114.
- 1-isoheptadecanoyl-sn-glycerol 3-phosphate (15-methyl-hexadecanoyl, iso-C17) + fa11coa, Iso-C17:0 CoA Isoheptadecanoyl-CoA -> CoA + 1,2-diisoheptadecanoyl-sn-glycerol 3-phosphate (15-methyl-hexadecanoyl, iso-C17) in the cytosol. isoheptadecanoyl-1-acylglycerol-3-phosphate O-acyltransferase (EC 2.3.1.51), encoded by ERR2230129.contigs.RAST.CDS.1413.
- CTP + H+ + 1,2-diisoheptadecanoyl-sn-glycerol 3-phosphate (15-methyl-hexadecanoyl, iso-C17) -> CDP-1,2-diisoheptadecanoylglycerol (15-methyl-hexadecanoyl, iso-C17) + Diphosphate in the cytosol. isoheptadecanoyl-phosphatidate cytidylyltransferase (EC 2.7.7.41), encoded by ERR2230129.contigs.RAST.CDS.1517.
- CDP-1,2-diisoheptadecanoylglycerol (15-methyl-hexadecanoyl, iso-C17) + Glycerol 3-phosphate -> CMP + H+ + Phosphatidylglycerophosphate (15-methyl-hexadecanoyl, iso-C17) in the cytosol. isoheptadecanoyl-CDPdiacylglycerolsn-glycerol-3-phosphate 3-phosphatidyltransferase (EC 2.7.8.5), encoded by ERR2230129.contigs.RAST.CDS.637.
- H2O + Phosphatidylglycerophosphate (15-methyl-hexadecanoyl, iso-C17) -> Phosphatidylglycerol (15-methyl-hexadecanoyl, iso-C17) + phosphate in the cytosol. isoheptadecanoyl-Phosphatidylglycerophosphate phosphohydrolase (EC 3.1.3.27), no gene assigned.
- CDP-1,2-diisoheptadecanoylglycerol (15-methyl-hexadecanoyl, iso-C17) + L-serine -> CMP + H+ + Phosphatidylserine (15-methyl-hexadecanoyl, iso-C17) in the cytosol. isoheptadecanoyl-CDPdiacylglycerol-serine O-phosphatidyltransferase (EC 2.7.8.8), no gene assigned.
- H+ + Phosphatidylserine (15-methyl-hexadecanoyl, iso-C17) -> CO2 + Phosphatidylethanolamine (15-methyl-hexadecanoyl, iso-C17) in the cytosol. isoheptadecanoyl-phosphatidylserine decarboxylase (EC 4.1.1.65), no gene assigned.
- CTP + Glycerol 3-phosphate + H+ -> CDPglycerol + Diphosphate in the cytosol. glycerol-3-phosphate cytidylyltransferase (EC 2.7.7.39), encoded by ERR2230129.contigs.RAST.CDS.827.
- Glycerol 3-phosphate + NAD+ <-> Dihydroxyacetone phosphate + H+ + NADH in the cytosol. Glycerol-3-Phosphate Dehydrogenase (NAD) (EC 1.1.1.94), encoded by ERR2230129.contigs.RAST.CDS.2012.
- Dihydroxyacetone phosphate + H2O -> glycerone + phosphate in the cytosol. Alkaline Phosphatase (EC 3.1.3.1), encoded by ERR2230129.contigs.RAST.CDS.496.
- Glycerol 3-phosphate + NADP+ -> Dihydroxyacetone phosphate + H+ + NADPH in the cytosol. glycerol-3-phosphate dehydrogenase (NADP) (EC 1.1.1.94), encoded by ERR2230129.contigs.RAST.CDS.2012.
- Glycerol 3-phosphate + O2 -> Dihydroxyacetone phosphate + Hydrogen peroxide in the cytosol. glycerol 3 phosphate oxidase (EC 1.1.3.21), encoded by ERR2230129.contigs.RAST.CDS.418.
- CDP-1,2-dioctadecanoylglycerol + L-serine -> CMP + H+ + phosphatidylserine (dioctadecanoyl, n-C18:0) in the cytosol. Phosphatidylserine syntase (n-C18:0) (EC 2.7.8.8), no gene assigned.
- H+ + phosphatidylserine (dioctadecanoyl, n-C18:0) -> CO2 + phosphatidylethanolamine (dioctadecanoyl, n-C18:0) in the cytosol. Phosphatidylserine decarboxylase (n-C18:0) (EC 4.1.1.65), no gene assigned.
- Acetyl-CoA + H2O + 2,3,4,5-Tetrahydrodipicolinate <-> N Acetyl L 2 amino 6 oxopimelate + CoA in the cytosol. apolipoprotein N acyl transferase (EC 2.3.1.-), encoded by ERR2230129.contigs.RAST.CDS.1847.
- 1,2-Diacyl-sn-glycerol (didodecanoyl, n-C12:0) + ATP -> ADP + H+ + 1,2-didodecanoyl-sn-glycerol 3-phosphate in the cytosol. diacylglycerol kinase (n-C12:0) (EC 2.7.1.107), encoded by ERR2230129.contigs.RAST.CDS.1446.
- 1,2-Diacyl-sn-glycerol (ditetradecanoyl, n-C14:0) + ATP -> ADP + H+ + 1,2-ditetradecanoyl-sn-glycerol 3-phosphate in the cytosol. diacylglycerol kinase (n-C14:0) (EC 2.7.1.107), encoded by ERR2230129.contigs.RAST.CDS.1446.
- 1,2-Diacyl-sn-glycerol (ditetradec-7-enoyl, n-C14:1) + ATP -> ADP + H+ + 1,2-ditetradec-7-enoyl-sn-glycerol 3-phosphate in the cytosol. diacylglycerol kinase (n-C14:1) (EC 2.7.1.107), encoded by ERR2230129.contigs.RAST.CDS.1446.
- 1,2-Diacyl-sn-glycerol (dihexadecanoyl, n-C16:0) + ATP -> ADP + H+ + 1,2-dihexadecanoyl-sn-glycerol 3-phosphate in the cytosol. diacylglycerol kinase (n-C16:0) (EC 2.7.1.107), encoded by ERR2230129.contigs.RAST.CDS.1446.
- 1,2-Diacyl-sn-glycerol (dihexadec-9-enoyl, n-C16:1) + ATP -> ADP + H+ + 1,2-dihexadec-9-enoyl-sn-glycerol 3-phosphate in the cytosol. diacylglycerol kinase (n-C16:1) (EC 2.7.1.107), encoded by ERR2230129.contigs.RAST.CDS.1446.
- 1,2-Diacyl-sn-glycerol (dioctadecanoyl, n-C18:0) + ATP -> ADP + H+ + 1,2-dioctadecanoyl-sn-glycerol 3-phosphate in the cytosol. diacylglycerol kinase (n-C18:0) (EC 2.7.1.107), encoded by ERR2230129.contigs.RAST.CDS.1446.
- 1,2-Diacyl-sn-glycerol (dioctadec-11-enoyl, n-C18:1) + ATP -> ADP + H+ + 1,2-dioctadec-11-enoyl-sn-glycerol 3-phosphate in the cytosol. diacylglycerol kinase (n-C18:1) (EC 2.7.1.107), encoded by ERR2230129.contigs.RAST.CDS.1446.
- sn-Glycero-3-phosphocholine + H2O -> Choline + Glycerol 3-phosphate + H+ in the cytosol. Glycerophosphodiester Phosphodiesterase (Glycerophosphocholine) (EC 3.1.4.2, 3.1.4.46), encoded by ERR2230129.contigs.RAST.CDS.439 or ERR2230129.contigs.RAST.CDS.776 or ERR2230129.contigs.RAST.CDS.837.
- sn-Glycero-3-phosphoethanolamine + H2O -> Ethanolamine + Glycerol 3-phosphate + H+ in the cytosol. Glycerophosphodiester phosphodiesterase (Glycerophosphoethanolamine) (EC 3.1.4.46), encoded by ERR2230129.contigs.RAST.CDS.439 or ERR2230129.contigs.RAST.CDS.776 or ERR2230129.contigs.RAST.CDS.837.
- Glycerophosphoglycerol + H2O -> Glycerol 3-phosphate + Glycerol + H+ in the cytosol. Glycerophosphodiester phosphodiesterase (Glycerophosphoglycerol) (EC 3.1.4.46), encoded by ERR2230129.contigs.RAST.CDS.837 or ERR2230129.contigs.RAST.CDS.776 or ERR2230129.contigs.RAST.CDS.439.
- 1,2-Dianteisoheptadecanoyl-sn-glycerol + ATP -> ADP + H+ + 1,2-dianteisoheptadecanoyl-sn-glycerol 3-phosphate (14-methyl-hexadecanoyl, anteiso-C17) in the cytosol. anteisoheptadecanoyl-Diacylglycerol kinase (EC 2.7.1.107), encoded by ERR2230129.contigs.RAST.CDS.1446.
- 1,2-Dianteisopentadecanoyl-sn-glycerol + ATP -> ADP + H+ + 1,2-dianteisopentadecanoyl-sn-glycerol 3-phosphate (12-methyl-tetradecanoyl, anteiso-C15) in the cytosol. anteisopentadecanoyl-Diacylglycerol kinase (EC 2.7.1.107), encoded by ERR2230129.contigs.RAST.CDS.1446.
- 1,2-Diisoheptadecanoyl-sn-glycerol + ATP -> ADP + H+ + 1,2-diisoheptadecanoyl-sn-glycerol 3-phosphate (15-methyl-hexadecanoyl, iso-C17) in the cytosol. isoheptadecanoyl-Diacylglycerol kinase (EC 2.7.1.107), encoded by ERR2230129.contigs.RAST.CDS.1446.
- 1,2-Diisohexadecanoyl-sn-glycerol + ATP -> ADP + H+ + 1,2-diisohexadecanoyl-sn-glycerol 3-phosphate (14-methyl-pentadecanoyl, iso-C16) in the cytosol. isohexadecanoyl-Diacylglycerol kinase (EC 2.7.1.107), encoded by ERR2230129.contigs.RAST.CDS.1446.
- 1,2-Diisopentadecanoyl-sn-glycerol + ATP -> ADP + H+ + 1,2-diisopentadecanoyl-sn-glycerol 3-phosphate (13-methyl-tetradecanoyl, iso-C15) in the cytosol. isopentadecanoyl-Diacylglycerol kinase (EC 2.7.1.107), encoded by ERR2230129.contigs.RAST.CDS.1446.
- 1,2-Diisotetradecanoyl-sn-glycerol + ATP -> ADP + H+ + 1,2-diisotetradecanoyl-sn-glycerol 3-phosphate (12-methyl-tridecanoyl, iso-C14) in the cytosol. isotetradecanoyl-Diacylglycerol kinase (EC 2.7.1.107), encoded by ERR2230129.contigs.RAST.CDS.1446.

Genes: ERR2230129.contigs.RAST.CDS.224, ERR2230129.contigs.RAST.CDS.1413, ERR2230129.contigs.RAST.CDS.496, ERR2230129.contigs.RAST.CDS.1847, ERR2230129.contigs.RAST.CDS.2145, ERR2230129.contigs.RAST.CDS.2312, ERR2230129.contigs.RAST.CDS.1446, ERR2230129.contigs.RAST.CDS.1517, ERR2230129.contigs.RAST.CDS.117, ERR2230129.contigs.RAST.CDS.2114, ERR2230129.contigs.RAST.CDS.827, ERR2230129.contigs.RAST.CDS.2012, ERR2230129.contigs.RAST.CDS.418, ERR2230129.contigs.RAST.CDS.359, ERR2230129.contigs.RAST.CDS.286, ERR2230129.contigs.RAST.CDS.632, ERR2230129.contigs.RAST.CDS.285, ERR2230129.contigs.RAST.CDS.417, ERR2230129.contigs.RAST.CDS.439, ERR2230129.contigs.RAST.CDS.776, ERR2230129.contigs.RAST.CDS.837, ERR2230129.contigs.RAST.CDS.637